Pathway: Cyanoamino acid metabolism - Carnobacterium divergens
KEGG pathway cdj00460
Organism: Carnobacterium divergens (Prokaryotes > Bacteria > Bacilli > Carnobacterium)
Derived from the reference map by orthology, which does not show that the pathway is active here.
Class: Metabolism > Metabolism of other amino acids

## Reactions
- L-Aspartate => L-Asparagine. ATP + L-Aspartate + Ammonia <=> AMP + Diphosphate + L-Asparagine (R00483, EC 6.3.1.1). Catalysed by aspartate--ammonia ligase: BFC22_11530.
- L-Asparagine => L-Aspartate. L-Asparagine + H2O <=> L-Aspartate + Ammonia (R00485, EC 3.5.1.1). Catalysed by L-asparaginase: BFC22_02690.
- Dhurrin => (S)-4-Hydroxymandelonitrile. Dhurrin + H2O <=> (S)-4-Hydroxymandelonitrile + beta-D-Glucose (R10035, EC 3.2.1.21). Catalysed by beta-glucosidase: BFC22_00830.
- Glycine <=> L-Serine. 5,10-Methylenetetrahydrofolate + Glycine + H2O <=> Tetrahydrofolate + L-Serine (R00945, EC 2.1.2.1). Catalysed by glycine hydroxymethyltransferase: glyA (BFC22_04345), BFC22_04695.
- Prunasin => Mandelonitrile. Prunasin + H2O <=> Mandelonitrile + D-Glucose (R02558, EC 3.2.1.21). Catalysed by beta-glucosidase: BFC22_00830.
- Amygdalin => Prunasin. Prunasin + D-Glucose <=> Amygdalin + H2O (R02985, EC 3.2.1.21). Catalysed by beta-glucosidase: BFC22_00830.
- Lotaustralin => (2R)-2-Hydroxy-2-methylbutanenitrile. Lotaustralin + H2O <=> (2R)-2-Hydroxy-2-methylbutanenitrile + beta-D-Glucose (R10039, EC 3.2.1.21). Catalysed by beta-glucosidase: BFC22_00830.
- Linamarin => Acetone cyanohydrin. Linamarin + H2O <=> Acetone cyanohydrin + beta-D-Glucose (R10040, EC 3.2.1.21). Catalysed by beta-glucosidase: BFC22_00830.
